# Biosynthesis of various plant secondary metabolites - Halobacterium sp. DL1
KEGG pathway hdl00999
Organism: Halobacterium sp. DL1 (Prokaryotes > Archaea > Methanobacteriota > Halobacterium)
Genes are placed on KEGG's reference pathway by orthology. The organism may not use every step.
Class: Metabolism > Biosynthesis of other secondary metabolites

[Reactions]
  L-Methionine => S-Adenosyl-L-methionine. Orthophosphate + Diphosphate + S-Adenosyl-L-methionine <=> ATP + L-Methionine + H2O (R00177, EC 2.5.1.6). Catalysed by S-adenosylmethionine synthetase: HALDL1_09930.
  3-Dehydroshikimate => 3,5-Dehydroshikimate. 3-Dehydroshikimate + NADP+ <=> 3,5-Dehydroshikimate + NADPH + H+ (R12885, EC 1.1.1.25). Catalysed by shikimate dehydrogenase: HALDL1_06055.

[Compounds on the reference map, across all species]
S-Adenosyl-L-methionine; Acetyl-CoA; Oxaloacetate; L-Aspartate; L-Methionine; Phosphoenolpyruvate; L-Tryptophan; L-Phenylalanine; L-Tyrosine; Malonyl-CoA; Anthranilate; Agmatine; p-Coumaroyl-CoA; Chorismate; Prephenate; Caffeoyl-CoA; Geranylgeranyl diphosphate; Feruloyl-CoA; trans-Cinnamate; trans,trans-Farnesyl diphosphate; Indole; Shikimate; Coniferyl alcohol; Squalene; Bergaptol; Xanthotoxol; (S)-2,3-Epoxysqualene; 1-O-Galloyl-beta-D-glucose; 3-(2-Hydroxyphenyl)propanoate; Gallate; Scopolin; Bergapten; Scopoletin; trans-2-Hydroxycinnamate; Xanthotoxin; Isopimpinellin; Dihydrocoumarin; 3-Dehydroshikimate; 5-Hydroxyxanthotoxin; Indoleglycerol phosphate; p-Coumaroylagmatine; Pentagalloylglucose; DIMBOA-glucoside; trans-beta-D-Glucosyl-2-hydroxycinnamate; Nicotianamine; (+)-Pinoresinol; cis-2-Hydroxycinnamate; cis-beta-D-Glucosyl-2-hydroxycinnamate; Coumarin; Zeaxanthin; Dronabinol; Cannabidiol; Gramine; Hordatine A; Hordatine B; Crocetin; Crocin; beta-Amyrin; Echinocystic acid; Ginsenoside Rg1; Quillaic acid; Angelicin; Esculetin; Fraxetin; Marmesin; Psoralen; Scoparone; Umbelliferone; Deoxypodophyllotoxin; Dihydroanhydropodorhizol; Lariciresinol; Matairesinol; Cannabidiolic acid; Podophyllotoxin; 3-Hydroxyindolin-2-one; Indolin-2-one; 2'-Deoxymugineic acid; 3''-Deamino-3''-oxonicotianamine; Mugineic acid; 3-Epihydroxymugineic acid; 3-Epihydroxy-2'-deoxymugineic acid; HBOA; DIBOA; DIBOA-glucoside; Picrocrocin; Safranal; Oleanolic acid; trans-Crocetin (beta-D-glucosyl) (beta-D-gentibiosyl) ester; TRIBOA-glucoside; Isoscopoletin; Osthenol; Demethylsuberosin; Secoisolariciresinol; Feruloylagmatine; (+)-Columbianetin; Crocetin dialdehyde; (3S)-3-Hydroxycyclocitral; Dammarenediol-II; beta-D-Glucosyl crocetin; Bis(beta-D-glucosyl) crocetin; beta-D-Gentiobiosyl crocetin; Cannabigerolate; 3,5,7-Trioxododecanoyl-CoA; 2,4-Dihydroxy-6-pentylbenzoate; (-)-Lariciresinol; (-)-Pinoresinol; (+)-Secoisolariciresinol; Ginsenoside Rb1; Protopanaxadiol; Protopanaxatriol; Ginsenoside Rd; Ginsenoside Rg3; Ginsenoside F2; Ginsenoside F1; beta-Citraurin; Bursehernin; (-)-5'-Demethylyatein; Pluviatolide; 6-Hydroxyferuloyl-CoA; 3-(Aminomethyl)indole; (1H-Indol-3-yl)-N-methylmethanamine; Delta9-Tetrahydrocannabinolate; Sideretin; 2,4-Dihydroxycinnamoyl-CoA; Ginsenoside C-K; (20S)-Ginsenoside Rh2; Ginsenoside Rh1; Bergamottin; Epoxybergamottin; 6',7'-Dihydroxybergamottin; 3,5-Dehydroshikimate; 5,8-Dihydroxypsoralen; 8-Hydroxybergapten; 6,7,8-Trihydroxycoumarin; Quillaic acid 3-O-beta-D-glucuronide; Quillaic acid 3-O-beta-D-galactosyl-1,2-beta-D-glucuronide; Quillaic acid 3-O-beta-D-xylosyl-1,3-(beta-D-galactosyl-1,2)-beta-D-glucuronide; Quillaic acid 3-O-alpha-L-rhamnosyl-1,3-(beta-D-galactosyl-1,2)-beta-D-glucuronide; Quillaic acid 3-O-beta-D-xylosyl-1,3-(beta-D-galactosyl-1,2)-beta-D-glucuronide-28-O-beta-D-fucoside; Quillaic acid 3-O-alpha-L-rhamnosyl-1,3-(beta-D-galactosyl-1,2)-beta-D-glucuronide-28-O-beta-D-fucoside; Quillaic acid 3-O-beta-D-xylosyl-1,3-(beta-D-galactosyl-1,2)-beta-D-glucuronide-28-O-alpha-L-rhamnosyl-1,2-beta-D-fucoside; Quillaic acid 3-O-alpha-L-rhamnosyl-1,3-(beta-D-galactosyl-1,2)-beta-D-glucuronide-28-O-alpha-L-rhamnosyl-1,2-beta-D-fucoside; Quillaic acid 3-O-beta-D-xylosyl-1,3-(beta-D-galactosyl-1,2)-beta-D-glucuronide-28-O-beta-D-xylosyl-1,4-alpha-L-rhamnosyl-1,2-beta-D-fucoside; Quillaic acid 3-O-alpha-L-rhamnosyl-1,3-(beta-D-galactosyl-1,2)-beta-D-glucuronide-28-O-beta-D-xylosyl-1,4-alpha-L-rhamnosyl-1,2-beta-D-fucoside; Quillaic acid 3-O-beta-D-xylosyl-1,3-(beta-D-galactosyl-1,2)-beta-D-glucuronide-28-O-beta-D-xylosyl-1,3-beta-D-xylosyl-1,4-alpha-L-rhamnosyl-1,2-beta-D-fucoside; Quillaic acid 3-O-alpha-L-rhamnosyl-1,3-(beta-D-galactosyl-1,2)-beta-D-glucuronide-28-O-beta-D-xylosyl-1,3-beta-D-xylosyl-1,4-alpha-L-rhamnosyl-1,2-beta-D-fucoside; Quillaic acid 3-O-beta-D-xylosyl-1,3-(beta-D-galactosyl-1,2)-beta-D-glucuronide-28-O-beta-D-apiosyl-1,3-beta-D-xylosyl-1,4-alpha-L-rhamnosyl-1,2-beta-D-fucoside; Quillaic acid 3-O-alpha-L-rhamnosyl-1,3-(beta-D-galactosyl-1,2)-beta-D-glucuronide-28-O-beta-D-apiosyl-1,3-beta-D-xylosyl-1,4-alpha-L-rhamnosyl-1,2-beta-D-fucoside; Quillaic acid 3-O-beta-D-xylosyl-1,3-(beta-D-galactosyl-1,2)-beta-D-glucuronide 28-O-beta-D-apiosyl-1,3-beta-D-xylosyl-1,4-(beta-D-glucosyl-1,3)-alpha-L-rhamnosyl-1,2-(alpha-L-rhamnosyl-1,3)-4-O-acetyl-beta-D-fucoside

[Related pathways]
  Glycolysis / Gluconeogenesis; Citrate cycle (TCA cycle); Cysteine and methionine metabolism; Phenylalanine, tyrosine and tryptophan biosynthesis; Terpenoid backbone biosynthesis
